Pantothenate and CoA biosynthesis - Alteromonas naphthalenivorans
KEGG pathway alt00770
Organism: Alteromonas naphthalenivorans (Prokaryotes > Bacteria > other Gammaproteobacteria > Alteromonas)
The steps and any description are KEGG's general ones. This genome's genes are matched to them by orthology.
Class: Metabolism > Metabolism of cofactors and vitamins

## Coenzyme A biosynthesis, pantothenate => CoA (module M00120, complete in this genome)
1) Pantothenate => D-4'-Phosphopantothenate. ATP + Pantothenate <=> ADP + D-4'-Phosphopantothenate (R03018, EC 2.7.1.33). Catalysed by type III pantothenate kinase: ambt_00195.
2) D-4'-Phosphopantothenate => (R)-4'-Phosphopantothenoyl-L-cysteine. CTP + D-4'-Phosphopantothenate + L-Cysteine <=> CMP + Diphosphate + (R)-4'-Phosphopantothenoyl-L-cysteine (R04231, EC 6.3.2.5). Catalysed by phosphopantothenoylcysteine decarboxylase / phosphopantothenate---cysteine ligase: ambt_18760.
3) (R)-4'-Phosphopantothenoyl-L-cysteine => Pantetheine 4'-phosphate. (R)-4'-Phosphopantothenoyl-L-cysteine <=> Pantetheine 4'-phosphate + CO2 (R03269, EC 4.1.1.36). Catalysed by phosphopantothenoylcysteine decarboxylase / phosphopantothenate---cysteine ligase: ambt_18760.
4) Pantetheine 4'-phosphate <=> Dephospho-CoA. ATP + Pantetheine 4'-phosphate <=> Diphosphate + Dephospho-CoA (R03035, EC 2.7.7.3). Catalysed by pantetheine-phosphate adenylyltransferase: coaD (ambt_18700).
5) Dephospho-CoA => CoA. ATP + Dephospho-CoA <=> ADP + CoA (R00130, EC 2.7.1.24). Catalysed by dephospho-CoA kinase: coaE (ambt_02270).

## Pantothenate biosynthesis, valine/L-aspartate => pantothenate (module M00119, partly present)
1) L-Valine <=> 3-Methyl-2-oxobutanoic acid. L-Valine + 2-Oxoglutarate <=> 3-Methyl-2-oxobutanoic acid + L-Glutamate (R01214, EC 2.6.1.42). Catalysed by branched-chain amino acid aminotransferase: ambt_21780.
2) 3-Methyl-2-oxobutanoic acid => 2-Dehydropantoate. 5,10-Methylenetetrahydrofolate + 3-Methyl-2-oxobutanoic acid + H2O <=> Tetrahydrofolate + 2-Dehydropantoate (R01226, EC 2.1.2.11). Catalysed by 3-methyl-2-oxobutanoate hydroxymethyltransferase: panB (ambt_19505).
3) 2-Dehydropantoate <=> (R)-Pantoate. (R)-Pantoate + NADP+ <=> 2-Dehydropantoate + NADPH + H+ (R02472, EC 1.1.1.169). Catalysed by 2-dehydropantoate 2-reductase: ambt_12750, ambt_11980.
4) New starting compound: L-Aspartate => beta-Alanine. Reaction R00489. No gene is listed for this step.
5) (R)-Pantoate + beta-Alanine => Pantothenate. ATP + (R)-Pantoate + beta-Alanine <=> AMP + Diphosphate + Pantothenate (R02473, EC 6.3.2.1). Catalysed by pantoate--beta-alanine ligase: ambt_19510.

## Further reactions
3-Aminopropanal => beta-Alanine. 3-Aminopropanal + NAD+ + H2O <=> beta-Alanine + NADH + H+ (R00904, EC 1.2.1.3). Catalysed by aldehyde dehydrogenase (NAD+): ambt_15795.
Pantetheine 4'-phosphate <=> Dephospho-CoA. Dephospho-CoA + H2O <=> Pantetheine 4'-phosphate + AMP (R03036, EC 3.6.1.9). Catalysed by nucleoside triphosphate diphosphatase: ambt_14730.
CoA + Apo-[acyl-carrier protein] => Acyl-carrier protein + Adenosine 3',5'-bisphosphate. CoA + Apo-[acyl-carrier protein] <=> Adenosine 3',5'-bisphosphate + Acyl-carrier protein (R01625, EC 2.7.8.7). Catalysed by holo-[acyl-carrier protein] synthase: ambt_14745.
Acyl-carrier protein => Pantetheine 4'-phosphate + Apo-[acyl-carrier protein]. Acyl-carrier protein + H2O <=> Pantetheine 4'-phosphate + Apo-[acyl-carrier protein] (R01623, EC 3.1.4.14). Catalysed by acyl carrier protein phosphodiesterase: ambt_05110.
Pyruvate => (S)-2-Acetolactate. (S)-2-Acetolactate + CO2 <=> 2 Pyruvate (R00226, EC 2.2.1.6). Catalysed by acetolactate synthase I/II/III large subunit: ambt_19825, ambt_15930; acetolactate synthase I/III small subunit: ambt_15925.
(S)-2-Acetolactate => (R)-2,3-Dihydroxy-3-methylbutanoate. (R)-2,3-Dihydroxy-3-methylbutanoate + NADP+ <=> (S)-2-Acetolactate + NADPH + H+ (R04439, EC 1.1.1.86). Catalysed by ketol-acid reductoisomerase: ambt_21800.
(R)-2,3-Dihydroxy-3-methylbutanoate => 3-Methyl-2-oxobutanoic acid. (R)-2,3-Dihydroxy-3-methylbutanoate <=> 3-Methyl-2-oxobutanoic acid + H2O (R04441, EC 4.2.1.9). Catalysed by dihydroxy-acid dehydratase: ambt_21775.
5,6-Dihydrouracil => 3-Ureidopropionate. 5,6-Dihydrouracil + H2O <=> 3-Ureidopropionate (R02269, EC 3.5.2.2). Catalysed by dihydropyrimidinase: ambt_18355.
3-Ureidopropionate => beta-Alanine. 3-Ureidopropionate + H2O <=> beta-Alanine + CO2 + Ammonia (R00905, EC 3.5.1.6). Catalysed by beta-ureidopropionase / N-carbamoyl-L-amino-acid hydrolase: ambt_18365.
Pantetheine => Pantetheine 4'-phosphate. ATP + Pantetheine <=> ADP + Pantetheine 4'-phosphate (R02971, EC 2.7.1.33). Catalysed by type III pantothenate kinase: ambt_00195.
N-((R)-Pantothenoyl)-L-cysteine => (R)-4'-Phosphopantothenoyl-L-cysteine. ATP + N-((R)-Pantothenoyl)-L-cysteine <=> ADP + (R)-4'-Phosphopantothenoyl-L-cysteine (R04391, EC 2.7.1.33). Catalysed by type III pantothenate kinase: ambt_00195.

## Modules complete in this genome
Valine/isoleucine biosynthesis, pyruvate => valine / 2-oxobutanoate => isoleucine (M00019)
Coenzyme A biosynthesis, pantothenate => CoA (M00120)
